pyrimidine deoxyribonucleotides de novo biosynthesis III

Organism: Synechococcus elongatus PCC 7942
Source: SynelCyc 26.5
This pathway was predicted computationally in this organism.

Reaction steps:
1. UDP + a reduced thioredoxin => dUDP + an oxidized thioredoxin + H2O (EC 1.17.4.1; UDPREDUCT-RXN)
   enzyme: ribonucleoside-diphosphate reductase, encoded by nrdJ (SYNPCC7942_1609)
2. dUDP + ATP => dUTP + ADP (EC 2.7.4.6; DUDPKIN-RXN)
   enzyme: Nucleoside-diphosphate kinase, encoded by ndk (SYNPCC7942_2497); located in cytosol
3. H2O + dUTP => H+ + dUMP + diphosphate (EC 3.6.1.19, 3.6.1.23; DUTP-PYROP-RXN)
   enzyme: deoxyuridine triphosphatase, encoded by dcd1 (SYNPCC7942_0717); evidence: computational, PMID 15189570
4. dUMP + a 5,10-methylenetetrahydrofolate + NADPH + H+ => dTMP + a tetrahydrofolate + NADP+ (EC 2.1.1.148; RXN-8850)
   enzyme: flavin-dependent thymidylate synthase, encoded by thyX (SYNPCC7942_1044)
5. ATP + dTMP => ADP + dTDP (EC 2.7.4.12, 2.7.4.13, 2.7.4.9; DTMPKI-RXN)
   enzyme: Thymidylate kinase, encoded by tmk (SYNPCC7942_0093)
6. dTDP + ATP => dTTP + ADP (EC 2.7.4.6; DTDPKIN-RXN)
   enzyme: Nucleoside-diphosphate kinase, encoded by ndk (SYNPCC7942_2497); located in cytosol
7. H2O + CTP => H+ + phosphate + CDP (EC 3.6.1.15; RXN-12195)
   no enzyme is linked to this step in the database
8. CDP + a reduced thioredoxin => dCDP + an oxidized thioredoxin + H2O (EC 1.17.4.1; CDPREDUCT-RXN)
   enzyme: ribonucleoside-diphosphate reductase, encoded by nrdJ (SYNPCC7942_1609)
9. dCDP + ATP => dCTP + ADP (EC 2.7.4.6; DCDPKIN-RXN)
   enzyme: Nucleoside-diphosphate kinase, encoded by ndk (SYNPCC7942_2497); located in cytosol

Genes (5): nrdJ, ndk, dcd1, thyX, tmk

Identifier: PWY-6545
Pathway class: Metabolic Clusters; Pyrimidine Deoxyribonucleotide De Novo Biosynthesis
Linked pathways: UTP -> superpathway of pyrimidine ribonucleotides de novo biosynthesis; CTP -> superpathway of pyrimidine ribonucleotides de novo biosynthesis; CDP -> superpathway of pyrimidine ribonucleotides de novo biosynthesis; UDP -> superpathway of pyrimidine ribonucleotides de novo biosynthesis
Evidence: computational
